Tetrahydrofolate biosynthesis in Iodobacter ciconiae

Class: Cofactor biosynthesis. Proteins placed by automatic annotation (unreviewed entries).

Sub-pathway: 7,8-dihydrofolate from 2-amino-4-hydroxy-6-hydroxymethyl-7,8-dihydropteridine diphosphate and 4-aminobenzoate
Step 1 of 2: dihydropteroate synthase (EC 2.5.1.15). Genes: folP (EJO50_02370, A0A3S8ZPN8)
  (7,8-dihydropterin-6-yl)methyl diphosphate + 4-aminobenzoate = 7,8-dihydropteroate + diphosphate [RHEA:19949]
Step 2 of 2: tetrahydrofolate synthase (EC 6.3.2.17); dihydrofolate synthase (EC 6.3.2.12). Genes: EJO50_06925 (A0A3S8ZRZ1)
  (6S)-5,6,7,8-tetrahydrofolyl-(gamma-L-Glu)(n) + L-glutamate + ATP = (6S)-5,6,7,8-tetrahydrofolyl-(gamma-L-Glu)(n+1) + ADP + phosphate + H(+) [RHEA:10580]
  7,8-dihydropteroate + L-glutamate + ATP = 7,8-dihydrofolate + ADP + phosphate + H(+) [RHEA:23584]
  (6R)-5,10-methylenetetrahydrofolyl-(gamma-L-Glu)(n) + L-glutamate + ATP = (6R)-5,10-methylenetetrahydrofolyl-(gamma-L-Glu)(n+1) + ADP + phosphate + H(+) [RHEA:51912]
  10-formyltetrahydrofolyl-(gamma-L-Glu)(n) + L-glutamate + ATP = 10-formyltetrahydrofolyl-(gamma-L-Glu)(n+1) + ADP + phosphate + H(+) [RHEA:51904]

Sub-pathway: 5,6,7,8-tetrahydrofolate from 7,8-dihydrofolate
Step 1 of 1: dihydrofolate reductase (EC 1.5.1.3). Genes: EJO50_07100 (A0A3S8ZS10)
  (6S)-5,6,7,8-tetrahydrofolate + NADP(+) = 7,8-dihydrofolate + NADPH + H(+) [RHEA:15009]

Not placed at a step:
Other members. Genes: folK (EJO50_10165, A0A3S8ZTN8)
